Cell cycle organisation > mitosis and meiosis > metaphase to anaphase transition > Anaphase-Promoting Complex/Cyclosome (APC/C)-dependent ubiquitination > activator protein (CDC20)
Lupinus albus, MapMan bin assignment (PLAZA 5.0)

Identifier: 13.3.3.1.4
Parent bin: Cell cycle organisation > mitosis and meiosis > metaphase to anaphase transition > Anaphase-Promoting Complex/Cyclosome (APC/C)-dependent ubiquitination

Genes assigned to this bin (2):
- Lalb_Chr14g0365031
- Lalb_Chr09g0320321
